Phenylalanine metabolism - Candidatus Desulfofervidus auxilii
KEGG pathway daw00360
Organism: Candidatus Desulfofervidus auxilii (Prokaryotes > Bacteria > Thermodesulfobacteriota > Desulfofervidus)
Projected from a reference pathway through KEGG orthologs, so not all of it need apply to this organism.
Only part of this genome's gene assignments is listed here.
Class: Metabolism > Amino acid metabolism

[Reactions]
Phenylpyruvate <=> L-Phenylalanine. L-Phenylalanine + 2-Oxoglutarate <=> Phenylpyruvate + L-Glutamate (R00694, EC 2.6.1.1). Catalysed by aspartate aminotransferase: HS1_001378; aspartate aminotransferase: HS1_000135.
